Galactose metabolism in Nocardia asiatica NBRC 100129
Subsystem of 1206721.4 (emmamglass/ProbioticsAndWomensHealth), a genome-scale metabolic model of Nocardia asiatica NBRC 100129. It holds 10 reactions and 24 genes.
The model file names no subsystems; reactions are grouped by the subsystem or pathway that their identifiers have in BiGG, VMH, KEGG or MetaCyc, so a group may be only a fragment of its pathway.
Identifiers like dco:SAMEA4475696_1400 are KEGG genes, often of other species, which seem to stand in for this genome's matching genes.

reaction | equation | compartment | EC | gene rule | PMID
Sucrose Alpha-Glucohydrolase | Sucrose + H2O ⇌ D-Fructose + ALPHA-D-GLUCOSE | cytosol | 3.2.1.10, 3.2.1.20, 3.2.1.26 | dco:SAMEA4475696_1400 or noz:DMB37_29330 or mil:ML5_4286 | -
Stachyose Fructohydrolase | Stachyose + H2O ⇌ Manninotriose + D-Fructose | cytosol | 3.2.1.26 | mil:ML5_4286 | -
Raffinose Fructohydrolase | Melitose + H2O ⇌ Melibiose + D-Fructose | cytosol | 3.2.1.26 | mil:ML5_4286 | -
4-epimerase | UDP-glucose ⇌ UDP-galactose | cytosol | 5.1.3.2 | sth:STH1370 or trs:Terro_2836 or pfla:Pflav_057660 or sami:SAMIE_1017830 or mtu:Rv0806c or toh:BCB71_02465 or plk:CIK06_12320 or bsol:FSW04_18620 or aoi:AORI_3025 or nfr:ERS450000_04709 or samy:DB32_003132 or mnv:MNVI_32050 or ncy:NOCYR_3089 or kfl:Kfla_2495 or pmy:Pmen_3874 or nbr:O3I_029670 | -
UDP-D-galactopyranose furanomutase | UDP-galactose ⇌ UDP-D-galacto-1,4-furanose | cytosol | 5.4.99.9 | nah:F5544_00785 | -
CTP:D-Tagatose 6-phosphate 1-phosphotransferase | D-Tagatose 6-phosphate + CTP ⇌ CDP + D-Tagatose 1,6-biphosphate + H+ | cytosol | 2.7.1.11 | nod:FOH10_14935 | -
ITP:D-Tagatose 6-phosphate 1-phosphotransferase | ITP + D-Tagatose 6-phosphate ⇌ IDP + H+ + D-Tagatose 1,6-biphosphate | cytosol | 2.7.1.11 | nod:FOH10_14935 | -
UTP:D-Tagatose 6-phosphate 1-phosphotransferase | UTP + D-Tagatose 6-phosphate ⇌ UDP + H+ + D-Tagatose 1,6-biphosphate | cytosol | 2.7.1.11 | nod:FOH10_14935 | -
ATP:D-tagatose-6-phosphate 1-phosphotransferase | ATP + D-Tagatose 6-phosphate ⇌ ADP + H+ + D-Tagatose 1,6-biphosphate | cytosol | 2.7.1.11, 2.7.1.144, 2.7.1.56 | nod:FOH10_14935 or noz:DMB37_10830 or nbr:O3I_039380 | -
ATP:D-galactose 1-phosphotransferase | Galactose + ATP ⇌ D-Galactose 1-phosphate + ADP + H+ | cytosol | 2.7.1.6 | nbr:O3I_034290 | -

Genes: dco:SAMEA4475696_1400, noz:DMB37_29330, mil:ML5_4286, sth:STH1370, trs:Terro_2836, pfla:Pflav_057660, sami:SAMIE_1017830, mtu:Rv0806c, toh:BCB71_02465, plk:CIK06_12320, bsol:FSW04_18620, aoi:AORI_3025, nfr:ERS450000_04709, samy:DB32_003132, mnv:MNVI_32050, ncy:NOCYR_3089, kfl:Kfla_2495, pmy:Pmen_3874, nbr:O3I_029670, nod:FOH10_14935, noz:DMB37_10830, nbr:O3I_039380, nah:F5544_00785, nbr:O3I_034290